L-serine biosynthesis in Vibrio anguillarum

Class: Amino-acid biosynthesis. Proteins placed by automatic annotation (unreviewed entries).

Sub-pathway: L-serine from 3-phospho-D-glycerate
Step 1 of 3: phosphoglycerate dehydrogenase (EC 1.1.1.95); 2-oxoglutarate reductase (EC 1.1.1.399). Genes: DYL72_04990 (A0A191W696)
  (2R)-3-phosphoglycerate + NAD(+) = 3-phosphooxypyruvate + NADH + H(+) [RHEA:12641]
  (R)-2-hydroxyglutarate + NAD(+) = 2-oxoglutarate + NADH + H(+) [RHEA:49612]
Step 2 of 3: phosphoserine transaminase (EC 2.6.1.52). Genes: serC (DYL72_13785, A0A289GA60)
  O-phospho-L-serine + 2-oxoglutarate = 3-phosphooxypyruvate + L-glutamate [RHEA:14329]
  4-(phosphooxy)-L-threonine + 2-oxoglutarate = (R)-3-hydroxy-2-oxo-4-phosphooxybutanoate + L-glutamate [RHEA:16573]
Step 3 of 3: phosphoserine phosphatase (EC 3.1.3.3). Genes: DYL72_04375 (A0A289GCH6)
  O-phospho-L-serine + H2O = L-serine + phosphate [RHEA:21208]
  O-phospho-D-serine + H2O = D-serine + phosphate [RHEA:24873]
